Organism: Aspergillus nomiae NRRL 13137. Proteins placed by automatic annotation (unreviewed entries).

Member: trimethyllysine dioxygenase (EC 1.14.11.8). Genes: ANOM_006115 (A0A0L1IZ19)
  N(6),N(6),N(6)-trimethyl-L-lysine + 2-oxoglutarate + O2 = (3S)-3-hydroxy-N(6),N(6),N(6)-trimethyl-L-lysine + succinate + CO2 [RHEA:14181]

Pathway: carnitine biosynthesis (amine and polyamine biosynthesis) in Aspergillus nomiae NRRL 13137.
